One subsystem of 16bestgem Pythium ultimum, a genome-scale metabolic model of Globisporangium ultimum: 5 reactions and 25 genes.

- ATP + UTP + L-glutamine + H2O => 2 H+ + ADP + phosphate + CTP + L-glutamate in the cytosol. UTP:ammonia ligase(ADP-forming), encoded by (PYU1_T007537) or (PYU1_T009568) or (PYU1_T004490).
- UDP + H2O => phosphate + UMP + H+ in the cytosol. UDP diphosphohydrolase, encoded by (PYU1_T013175) or (PYU1_T014328) or (PYU1_T011464) or (PYU1_T010248) or (PYU1_T009028) or (PYU1_T000039).
- UMP + H2O => uridine + phosphate in the cytosol. 5'-nucleotidase, encoded by (PYU1_T006852) or (PYU1_T011152 and PYU1_T011153) or (PYU1_T006913 and PYU1_T007004) or (PYU1_T013383) or (PYU1_T008259) or (PYU1_T006913) or (PYU1_T014492 and PYU1_T008262) or (PYU1_T012568) or (PYU1_T008259 and PYU1_T014492 and PYU1_T008262) or (PYU1_T011078) or (PYU1_T004015 and PYU1_T008262 and PYU1_T004016 and PYU1_T008259 and PYU1_T014492 and PYU1_T004009 and PYU1_T006520) or (PYU1_T004816).
- CDP + H2O => phosphate + CMP + H+ in the cytosol. CDP diphosphohydrolase, encoded by (PYU1_T011464) or (PYU1_T010248) or (PYU1_T013175) or (PYU1_T014328) or (PYU1_T009028) or (PYU1_T000039).
- CMP + H2O => cytidine + phosphate in the cytosol. 5'-nucleotidase, encoded by (PYU1_T013383) or (PYU1_T008259 and PYU1_T014492 and PYU1_T008262) or (PYU1_T006913) or (PYU1_T011152 and PYU1_T011153) or (PYU1_T012568) or (PYU1_T006852) or (PYU1_T011078) or (PYU1_T006913 and PYU1_T007004) or (PYU1_T004015 and PYU1_T008262 and PYU1_T004016 and PYU1_T008259 and PYU1_T014492 and PYU1_T004009 and PYU1_T006520) or (PYU1_T004816) or (PYU1_T008259) or (PYU1_T014492 and PYU1_T008262).

Genes: PYU1_T007537, PYU1_T009568, PYU1_T004490, PYU1_T013175, PYU1_T014328, PYU1_T011464, PYU1_T010248, PYU1_T009028, PYU1_T000039, PYU1_T006852, PYU1_T011152, PYU1_T011153, PYU1_T006913, PYU1_T007004, PYU1_T013383, PYU1_T008259, PYU1_T014492, PYU1_T008262, PYU1_T012568, PYU1_T011078, PYU1_T004015, PYU1_T004016, PYU1_T004009, PYU1_T006520, PYU1_T004816

Subsystem: UTP and CTP dephosphorylation I